Organism: Sisymbrium irio
Source: PlantRegMap
Method: promoter motif matches that lie in conserved elements or pass the FunTFBS conservation filter

Targets with a functional binding site (FunTFBS) (12):
676779832, 676766208, 676720304, 676748930, 676780172, 676757628, 676710762, 676735126, 676739274, 676733736, 676794106, 676749036

Targets with a motif in a conserved element (162):
676739482, 676737250, 676745196, 676737302, 676782180, 676735634, 676715914, 676777544, 676718300, 676720674, 676737728, 676762074, 676739372, 676767250, 676715236, 676783270, 676741104, 676759842, 676732738, 676716650, 676761272, 676745934, 676789240, 676747210, 676760338,
676734658, 676747928, 676764960, 676722938, 676754146, 676749378, 676752676, 676731252, 676739496, 676723268, 676792924, 676730872, 676776584, 676782394, 676739526, 676767252, 676731838, 676732350, 676762754, 676746426, 676726648, 676764640, 676792398, 676793494, 676732346,
676762878, 676732522, 676741364, 676792702, 676709854, 676754302, 676708294, 676772164, 676757396, 676735096, 676756184, 676768934, 676773762, 676717898, 676761294, 676752330, 676753048, 676785246, 676714700, 676749380, 676723052, 676728342, 676747330, 676764972, 676780750,
676785244, 676724268, 676732756, 676763052, 676778132, 676726134, 676745794, 676719742, 676763112, 676717772, 676763332, 676735622, 676789666, 676758302, 676762566, 676773874, 676716260, 676720662, 676748346, 676718950, 676728592, 676709176, 676746544, 676748100, 676739188,
676742942, 676760932, 676773722, 676742788, 676722162, 676785800, 676737140, 676749090, 676740256, 676732754, 676782178, 676749490, 676741650, 676723688, 676707786, 676769424, 676789664, 676737730, 676772304, 676731836, 676721056, 676723674, 676740660, 676755588, 676759414,
676792616, 676786076, 676728518, 676760164, 676789374, 676765872, 676728766, 676755500, 676718298, 676782712, 676747536, 676713230, 676775356, 676745200, 676772014, 676791454, 676732484, 676715218, 676737746, 676766418, 676768784, 676762254, 676752418, 676745188, 676768626,
676737450, 676746158, 676739374, 676737800, 676759844, 676716504, 676745738, 676788226, 676792700, 676785924, 676758304, 676721054

Regulon: 676727540 targets
